Organism: Tumebacillus flagellatus. Proteins placed by automatic annotation (unreviewed entries).

Member: glucose-1-phosphate adenylyltransferase (EC 2.7.7.27). Genes: glgC (EL26_01450, A0A074LSW1)
  alpha-D-glucose 1-phosphate + ATP + H(+) = ADP-alpha-D-glucose + diphosphate [RHEA:12120]
Member: starch synthase (EC 2.4.1.21). Genes: glgA (EL26_01460, A0A074LYX5)
  [(1->4)-alpha-D-glucosyl](n) + ADP-alpha-D-glucose = [(1->4)-alpha-D-glucosyl](n+1) + ADP + H(+) [RHEA:18189]
Other members. Genes: glgB (EL26_01445, A0A074LXU0)

Pathway: glycogen biosynthesis (glycan biosynthesis) in Tumebacillus flagellatus.
